MapMan bin: Redox homeostasis > thiol-based redox regulation > thioredoxin activities > Y-type thioredoxin
Species: Oryza sativa ssp. indica
Database: MapMan bin assignment (PLAZA 5.0)
Identifier: 10.4.3.6
Parent bin: Redox homeostasis > thiol-based redox regulation > thioredoxin activities

Genes assigned to this bin (1):
- OsR498G0102748700.01
